Organism: Lampropedia hyalina DSM 16112. Proteins placed by automatic annotation (unreviewed entries).

Sub-pathway: succinyl-CoA from propanoyl-CoA
Step 1 of 3: propionyl-CoA carboxylase (EC 6.4.1.3). Genes: SAMN02745117_01411 (A0A1M4ZBF8)
  propanoyl-CoA + hydrogencarbonate + ATP = (S)-methylmalonyl-CoA + ADP + phosphate + H(+) [RHEA:23720]

Pathway: propanoyl-CoA degradation (metabolic intermediate metabolism) in Lampropedia hyalina DSM 16112.
